Target: Rassf1
Organism: Mus musculus (translated from human by orthology)
Identifier: B0QZV7

Regulation collected from pathway and interaction resources:
- Stk4 (Serine/threonine-protein kinase 4) acts on Rassf1 [HINT, HPRD, IntAct, KEGG, Lit-BM-17, PhosphoPoint, SPIKE, iPTMnet; PMID 17598981, 20562859, 24366813, 26578655, 33961781, 35271311, 15109305, 14729613, 20920251, 23386615, 23455922, 24255178, 26186194, 17145710]
- Atm (Serine-protein kinase ATM) activates Rassf1 [InnateDB, PhosphoSite, REACH, RLIMS-P, SIGNOR, SPIKE, Sparser, iPTMnet; PMID 10608806, 31175105, 19962312, 22389451, 22438769, 27322327, 33786612]
- Aurka (Aurora kinase A) inhibits Rassf1 [HINT, HPRD, PhosphoSite, RLIMS-P, SIGNOR, SPIKE, Sparser, iPTMnet; PMID 21874044, 17563743, 22438769, 30944388, 31963420, 33451333, 19276349]
- Prkca acts on Rassf1 [PhosphoSite, iPTMnet; PMID 17563743, 18071316, 18514071, 19276349, 20655196, 21468893, 21874044]
- Hras (GTPase HRas) activates Rassf1 [HINT, HPRD, IntAct, KEGG, SPIKE, Wang; PMID 10998413, 18596699, 16810318, 32814053, 17145710]
- Cdk4 (Cyclin-dependent kinase 4) inhibits Rassf1 [PhosphoSite, SIGNOR, Sparser, iPTMnet; PMID 18071316, 22438769, 22548173, 31963420]
- Cnksr1 activates Rassf1 [HINT, HPRD, Lit-BM-17, SIGNOR, SPIKE; PMID 15075335, 15670823, 22830020]
- Aurkb (Aurora kinase B) inhibits Rassf1 [PhosphoSite, RLIMS-P, SIGNOR, iPTMnet; PMID 19276349, 19887622]
- Moap1 (Modulator of apoptosis 1) activates Rassf1 [HPRD, SIGNOR; PMID 15949439, 26269600]
- Atr acts on Rassf1 [PhosphoSite, iPTMnet; PMID 25368379]
- Ccnd1 (G1/S-specific cyclin-D1) acts on Rassf1 [KEGG, SIGNOR; PMID 18071316]
- Chek1 (Serine/threonine-protein kinase Chk1) acts on Rassf1 [PhosphoSite, REACH, RLIMS-P, SIGNOR, Sparser, iPTMnet; PMID 24197116]
- Gsk3b (Glycogen synthase kinase-3 beta) acts on Rassf1 [PhosphoSite, iPTMnet; PMID 20069457]
- Kras (GTPase KRas) activates Rassf1 [KEGG, SIGNOR, Wang; PMID 22195963]
- Signalling regulators without a cited paper, each activates Rassf1: Gnl3, Rras2 [KEGG]; Nras [KEGG, Wang]
- Signalling regulators without a cited paper, each acts on Rassf1: Prkaca [PhosphoSite, iPTMnet]
- Dnmt1 (DNA (cytosine-5)-methyltransferase 1) induces transcription of Rassf1 [ExTRI, TRRUST, DoRothEA confidence D; PMID 22762887, 23038753, 24247422]
- Tp53 (Cellular tumor antigen p53) represses transcription of Rassf1 [DoRothEA-A, ExTRI, HTRI, HTRIdb, TRRUST, DoRothEA confidence A; PMID 21364923, 23038753, 23779024]
- E2f1 (Transcription factor E2F1) induces transcription of Rassf1 [ENCODE-proximal, ExTRI, NTNU.Curated; PMID 20877461, 23251702]
- Sp1 induces transcription of Rassf1 [ExTRI, TRRUST, DoRothEA confidence D; PMID 15870267, 19450668]
- Mycn (N-myc proto-oncogene protein) induces transcription of Rassf1 [ExTRI, NTNU.Curated; PMID 23280764]
- Sp3 (Transcription factor Sp3) induces transcription of Rassf1 [GEREDB, TRRUST, DoRothEA confidence D; PMID 19450668]
- Binding partners, no direction known: Btrc [BioGRID, HINT, Lit-BM-17; PMID 21910689, 33961781, 21900206, 25900982]; Daxx [BioGRID, DIP, HINT, HPRD, IntAct, Lit-BM-17, SPIKE; PMID 21134643, 16810318, 18566590, 21643015, 23038753]; E4f1 [HPRD, IntAct, Lit-BM-17, SPIKE; PMID 14729613]; Ewsr1 [Lit-BM-17, SPIKE; PMID 18347058]; Exosc8 [HPRD, SPIKE; PMID 15231747]; Lats2 [HINT, Lit-BM-17; PMID 26578655]; Lats2 [HINT, Lit-BM-17; PMID 26578655]; Map1b [HINT, HPRD, Lit-BM-17; PMID 15205320, 24366813, 33961781, 26186194]; Map1s [BioGRID, HINT, HPRD, Lit-BM-17; PMID 15753381, 15205320, 24366813, 33961781, 26186194]; Nudt10 [HPRD, SPIKE; PMID 16169070]; Rassf1 [HINT, HPRD, Lit-BM-17; PMID 26578655, 11857081]; Xpa [HPRD, SPIKE; PMID 10888881, 17145710]